MapMan bin: Secondary metabolism > terpenoids > carotenoid biosynthesis > carotenes > zeta-carotene isomerase (Z-ISO)
Species: Lotus japonicus
Database: MapMan bin assignment (PLAZA 5.0)
Identifier: 9.1.6.1.3
Parent bin: Secondary metabolism > terpenoids > carotenoid biosynthesis > carotenes

Genes assigned to this bin (1):
- Lj4g0003716
